RNA biosynthesis > transcriptional regulation > transcription factor (SRS)
Musa acuminata, MapMan bin assignment (PLAZA 5.0)

Identifier: 15.5.45
Parent bin: RNA biosynthesis > transcriptional regulation

Genes assigned to this bin (9):
Ma08_g22860 Ma03_g08530 Ma04_g18540 Ma07_g05830 Ma01_g11920 Ma05_g14330 Ma02_g14150 Ma03_g12290 Ma09_g16170
